Methionine Metabolism in Flavobacterium aquatile LMG 4008
Subsystem of EMBL GEMs Flavobacterium aquatile LMG 4008, a genome-scale metabolic model of Flavobacterium aquatile LMG 4008. It holds 19 reactions and 10 genes.
The model file names no subsystems; reactions are grouped by the subsystem or pathway that their identifiers have in BiGG, VMH, KEGG or MetaCyc, so a group may be only a fragment of its pathway.

reaction | equation | compartment | EC | gene rule | PMID
Homoserine O trans acetylase | Acetyl-CoA + L-Homoserine ⇌ CoA + O Acetyl L homoserine | cytosol | 2.3.1.31 | WP_035123565.1 or WP_035123568.1 | -
O acetylhomoserine  thiol  lyase | Hydrogen sulfide + O Acetyl L homoserine → Acetate + H+ + L-Homocysteine | cytosol | 2.5.1.49 | WP_035123565.1 or WP_035127615.1 | -
Adenosylhomocysteinase | S-Adenosyl-L-homocysteine + H2O ⇌ Adenosine + L-Homocysteine | cytosol | 3.3.1.1 | WP_035125197.1 | -
Cystathionine beta synthase | L-Homocysteine + L-Serine → L-Cystathionine + H2O | cytosol | 4.2.1.22 | WP_035123799.1 or WP_035127071.1 | -
Cystathionine g lyase | L-Cystathionine + H2O → 2-Oxobutanoate + L-Cysteine + Ammonium | cytosol | 4.4.1.1 | WP_035127615.1 | -
Metb1 | L-Cysteine + O Acetyl L homoserine → Acetate + L-Cystathionine + H+ | cytosol | 2.5.1.48 | WP_035127615.1 | -
O-succinylhomoserine lyase (L-cysteine) | L-Cysteine + O-Succinyl-L-homoserine → L-Cystathionine + H+ + Succinate | cytosol | 2.5.1.48 | WP_035123565.1 or WP_035127615.1 | -
Methionine synthase | 5-Methyltetrahydrofolate + L-Homocysteine → H+ + L-Methionine + 5,6,7,8-Tetrahydrofolate | cytosol | 2.1.1.13 | WP_035123574.1 | -
Methionine adenosyltransferase | ATP + H2O + L-Methionine → S-Adenosyl-L-methionine + Phosphate + Diphosphate | cytosol | 2.5.1.6 | WP_035123563.1 | -
Cytosine 5 methyltransferase | S-Adenosyl-L-methionine + Cytosine ⇌ S-Adenosyl-L-homocysteine + H+ + 5-Methylcytosine | cytosol | 2.1.1.37 | - | -
Methionine g lyase | H2O + L-Methionine → 2-Oxobutanoate + Ammonium + Methanethiol | cytosol | 4.4.1.11 | WP_035128700.1 | -
Methionine oxidation (spontaneous) | Hydrogen peroxide + L-Methionine → H2O + L-Methionine Sulfoxide | cytosol | - | none (spontaneous) | -
L-methionine-S-oxide reductase | L-Methionine Sulfoxide + Reduced thioredoxin → H2O + L-Methionine + Oxidized thioredoxin | cytosol | 1.8.4.14 | WP_035125820.1 | -
Methionine oxidation 2 (spontaneous) | Hydrogen peroxide + L-Methionine → H2O + L-methionine-R-sulfoxide | cytosol | - | none (spontaneous) | -
L-methionine-R-sulfoxide reductase | L-methionine-R-sulfoxide + Reduced thioredoxin → H2O + L-Methionine + Oxidized thioredoxin | cytosol | 1.8.4.14 | WP_035125820.1 | -
METS | 5-Methyltetrahydrofolate + L-Homocysteine → L-Methionine + 5,6,7,8-Tetrahydrofolate | cytosol | 2.1.1.13 | WP_035123574.1 | -
Homoserine O-succinyltransferase | L-Homoserine + Succinyl-CoA → CoA + O-Succinyl-L-homoserine | cytosol | 2.3.1.46 | - | -
O-succinylhomoserine lyase (H2S) | Hydrogen sulfide + O-Succinyl-L-homoserine → H+ + L-Homocysteine + Succinate | cytosol | 2.5.1.48 | WP_035123565.1 or WP_035127615.1 | -
O succinylhomoserine lyase  elimination   reversible | H2O + O-Succinyl-L-homoserine → 2-Oxobutanoate + H+ + Ammonium + Succinate | cytosol | 4.2.99.9 | WP_035127615.1 | -